# External stimuli response > pathogen > effector-triggered immunity (ETI) network > TNL-mediated effector-triggered immunity > regulatory protein (ADR)

Organism: Zoysia japonica ssp. nagirizaki
Source: MapMan bin assignment (PLAZA 5.0)

Genes assigned to this bin (2):
- Zjn_sc00038.1.g03240.1.am.mkhc
- Zjn_sc00088.1.g02490.1.am.mkhc

Identifier: 26.9.2.1.2
Parent bin: External stimuli response > pathogen > effector-triggered immunity (ETI) network > TNL-mediated effector-triggered immunity
